Target: ACSBG2
Organism: Homo sapiens
Evidence: text mining, prediction, high-throughput screens or automatic expansion of pathway diagrams; not curated as such by hand
Identifier: Q5FVE4
Protein name: Long-chain-fatty-acid--CoA ligase ACSBG2

Text-mined or predicted regulation:
Transcription factors without a cited paper, each regulates transcription of ACSBG2: CEBPA, CTCF, E2F1, EGR1, ETS1, FOXA1, FOXP1, MITF, STAT1, TFAP2C [PAZAR, DoRothEA confidence D]; MYC [ENCODE-proximal]; SETDB1, ZC3H8 [ReMap, DoRothEA confidence D]